Organism: Corchorus capsularis

Inferred computationally, by protein orthology, from the curated rice pathway; names of forms and residue numbers follow that pathway's proteins.

Steps in order:

1. S-methyl-L-methionine+L-homocysteine->L-methionine
Reaction: LHCYS + SMM => L-Met
Takes place in: cytosol
Catalyst: homocysteine S-methyltransferase, S-adenosylmethionine-homocysteine S-methyltransferase activity (EC 2.1.1.10)
Where:
  LHCYS = L-homocysteine
  SMM = S-methyl-L-methionine zwitterion
  L-Met = L-methionine zwitterion
  homocysteine S-methyltransferase = any of CCACVL1_29649, CCACVL1_27700
Follows, from another pathway: cystathionine beta-lyase
Leads to: step 2

2. Methionine S-methyltransferase
Reaction: L-Met + AdoMet => AdoHcy + SMM
Takes place in: cytosol
Catalyst: CCACVL1_19047, methionine S-methyltransferase activity (EC 2.1.1.12)
Where:
  AdoMet = S-adenosyl-L-methionine zwitterion
  AdoHcy = S-adenosyl-L-homocysteine zwitterion
Leads to: step 1

Genes (3): CCACVL1_19047, CCACVL1_27700, CCACVL1_29649

Pathway: S-methylmethionine cycle
Plant Reactome R-CCP-1119349; GO: S-methylmethionine cycle (GO:0033528)

Parent pathway: Amino acid metabolism